Keratan sulfate biosynthesis in Felis catus
Subsystem of 9685 (GEMsforTrophicLevels), a genome-scale metabolic model of Felis catus. It holds 59 reactions and 21 genes.

1. HMR_7335, EC 2.4.99.6
   CMP-N-acetylneuraminate + l2fn2m2masn -> CMP + H+ + keratan sulfate I biosynthesis, precursor 1  (Golgi apparatus)
   Genes: ENSFCAG00000006487 or ENSFCAG00000011276

2. HMR_7336
   keratan sulfate I biosynthesis, precursor 1 + UDP-N-acetylglucosamine -> H+ + keratan sulfate I biosynthesis, precursor 2 + UDP  (Golgi apparatus)
   Genes: ENSFCAG00000005440 or ENSFCAG00000009061 or ENSFCAG00000012111 or ENSFCAG00000012542 or ENSFCAG00000028428 or ENSFCAG00000029368 or ENSFCAG00000043212

3. HMR_7337
   keratan sulfate I biosynthesis, precursor 2 + UDP-galactose -> H+ + keratan sulfate I biosynthesis, precursor 3 + UDP  (Golgi apparatus)
   Genes: ENSFCAG00000006491 or ENSFCAG00000009515 or ENSFCAG00000015761 or ENSFCAG00000031666

4. HMR_7338
   keratan sulfate I biosynthesis, precursor 3 + UDP-N-acetylglucosamine -> H+ + keratan sulfate I biosynthesis, precursor 4 + UDP  (Golgi apparatus)
   Genes: ENSFCAG00000005440 or ENSFCAG00000009061 or ENSFCAG00000012111 or ENSFCAG00000012542 or ENSFCAG00000028428 or ENSFCAG00000029368 or ENSFCAG00000043212

5. HMR_7339, EC 2.8.2.-
   keratan sulfate I biosynthesis, precursor 4 + PAPS -> H+ + keratan sulfate I biosynthesis, precursor 5 + PAP  (Golgi apparatus)
   Genes: ENSFCAG00000001730 or ENSFCAG00000022945 or ENSFCAG00000029533

6. HMR_7340
   keratan sulfate I biosynthesis, precursor 5 + UDP-galactose -> H+ + keratan sulfate I biosynthesis, precursor 6 + UDP  (Golgi apparatus)
   Genes: ENSFCAG00000006491 or ENSFCAG00000009515 or ENSFCAG00000015761 or ENSFCAG00000031666

7. HMR_7341
   keratan sulfate I biosynthesis, precursor 6 + UDP-N-acetylglucosamine -> H+ + keratan sulfate I biosynthesis, precursor 7 + UDP  (Golgi apparatus)
   Genes: ENSFCAG00000005440 or ENSFCAG00000009061 or ENSFCAG00000012111 or ENSFCAG00000012542 or ENSFCAG00000028428 or ENSFCAG00000029368 or ENSFCAG00000043212

8. HMR_7342, EC 2.8.2.-
   keratan sulfate I biosynthesis, precursor 7 + PAPS -> H+ + keratan sulfate I biosynthesis, precursor 8 + PAP  (Golgi apparatus)
   Genes: ENSFCAG00000001730 or ENSFCAG00000022945 or ENSFCAG00000029533

9. HMR_7343
   keratan sulfate I biosynthesis, precursor 8 + UDP-galactose -> H+ + keratan sulfate I biosynthesis, precursor 9 + UDP  (Golgi apparatus)
   Genes: ENSFCAG00000006491 or ENSFCAG00000009515 or ENSFCAG00000015761 or ENSFCAG00000031666

10. HMR_7344
   keratan sulfate I biosynthesis, precursor 9 + UDP-N-acetylglucosamine -> H+ + keratan sulfate I biosynthesis, precursor 10 + UDP  (Golgi apparatus)
   Genes: ENSFCAG00000005440 or ENSFCAG00000009061 or ENSFCAG00000012111 or ENSFCAG00000012542 or ENSFCAG00000028428 or ENSFCAG00000029368 or ENSFCAG00000043212

11. HMR_7345, EC 2.8.2.-
   keratan sulfate I biosynthesis, precursor 10 + PAPS -> H+ + keratan sulfate I biosynthesis, precursor 11 + PAP  (Golgi apparatus)
   Genes: ENSFCAG00000001730 or ENSFCAG00000022945 or ENSFCAG00000029533

12. HMR_7346
   keratan sulfate I biosynthesis, precursor 11 + UDP-galactose -> H+ + keratan sulfate I biosynthesis, precursor 12 + UDP  (Golgi apparatus)
   Genes: ENSFCAG00000006491 or ENSFCAG00000009515 or ENSFCAG00000015761 or ENSFCAG00000031666

13. HMR_7347
   keratan sulfate I biosynthesis, precursor 12 + UDP-N-acetylglucosamine -> H+ + keratan sulfate I biosynthesis, precursor 13 + UDP  (Golgi apparatus)
   Genes: ENSFCAG00000005440 or ENSFCAG00000009061 or ENSFCAG00000012111 or ENSFCAG00000012542 or ENSFCAG00000028428 or ENSFCAG00000029368 or ENSFCAG00000043212

14. HMR_7348, EC 2.8.2.-
   keratan sulfate I biosynthesis, precursor 13 + PAPS -> H+ + keratan sulfate I biosynthesis, precursor 14 + PAP  (Golgi apparatus)
   Genes: ENSFCAG00000001730 or ENSFCAG00000022945 or ENSFCAG00000029533

15. HMR_7349
   keratan sulfate I biosynthesis, precursor 14 + UDP-galactose -> H+ + keratan sulfate I biosynthesis, precursor 15 + UDP  (Golgi apparatus)
   Genes: ENSFCAG00000006491 or ENSFCAG00000009515 or ENSFCAG00000015761 or ENSFCAG00000031666

16. HMR_7350
   keratan sulfate I biosynthesis, precursor 15 + UDP-N-acetylglucosamine -> H+ + keratan sulfate I biosynthesis, precursor 16 + UDP  (Golgi apparatus)
   Genes: ENSFCAG00000005440 or ENSFCAG00000009061 or ENSFCAG00000012111 or ENSFCAG00000012542 or ENSFCAG00000028428 or ENSFCAG00000029368 or ENSFCAG00000043212

17. HMR_7351, EC 2.8.2.-
   keratan sulfate I biosynthesis, precursor 16 + PAPS -> H+ + keratan sulfate I biosynthesis, precursor 17 + PAP  (Golgi apparatus)
   Genes: ENSFCAG00000001730 or ENSFCAG00000022945 or ENSFCAG00000029533

18. HMR_7352
   keratan sulfate I biosynthesis, precursor 17 + UDP-galactose -> H+ + keratan sulfate I biosynthesis, precursor 18 + UDP  (Golgi apparatus)
   Genes: ENSFCAG00000006491 or ENSFCAG00000009515 or ENSFCAG00000015761 or ENSFCAG00000031666

19. HMR_7353
   keratan sulfate I biosynthesis, precursor 18 + UDP-N-acetylglucosamine -> H+ + keratan sulfate I biosynthesis, precursor 19 + UDP  (Golgi apparatus)
   Genes: ENSFCAG00000005440 or ENSFCAG00000009061 or ENSFCAG00000012111 or ENSFCAG00000012542 or ENSFCAG00000028428 or ENSFCAG00000029368 or ENSFCAG00000043212

20. HMR_7354, EC 2.8.2.-
   keratan sulfate I biosynthesis, precursor 19 + PAPS -> H+ + keratan sulfate I biosynthesis, precursor 20 + PAP  (Golgi apparatus)
   Genes: ENSFCAG00000001730 or ENSFCAG00000022945 or ENSFCAG00000029533

21. HMR_7355
   keratan sulfate I biosynthesis, precursor 20 + UDP-galactose -> H+ + keratan sulfate I biosynthesis, precursor 21 + UDP  (Golgi apparatus)
   Genes: ENSFCAG00000006491 or ENSFCAG00000009515 or ENSFCAG00000015761 or ENSFCAG00000031666

22. HMR_7356
   keratan sulfate I biosynthesis, precursor 21 + UDP-N-acetylglucosamine -> H+ + keratan sulfate I biosynthesis, precursor 22 + UDP  (Golgi apparatus)
   Genes: ENSFCAG00000005440 or ENSFCAG00000009061 or ENSFCAG00000012111 or ENSFCAG00000012542 or ENSFCAG00000028428 or ENSFCAG00000029368 or ENSFCAG00000043212

23. HMR_7357, EC 2.8.2.-
   keratan sulfate I biosynthesis, precursor 22 + PAPS -> H+ + keratan sulfate I biosynthesis, precursor 23 + PAP  (Golgi apparatus)
   Genes: ENSFCAG00000001730 or ENSFCAG00000022945 or ENSFCAG00000029533

24. HMR_7358
   keratan sulfate I biosynthesis, precursor 23 + UDP-galactose -> H+ + keratan sulfate I biosynthesis, precursor 24 + UDP  (Golgi apparatus)
   Genes: ENSFCAG00000006491 or ENSFCAG00000009515 or ENSFCAG00000015761 or ENSFCAG00000031666

25. HMR_7359
   keratan sulfate I biosynthesis, precursor 24 + UDP-N-acetylglucosamine -> H+ + keratan sulfate I biosynthesis, precursor 25 + UDP  (Golgi apparatus)
   Genes: ENSFCAG00000005440 or ENSFCAG00000009061 or ENSFCAG00000012111 or ENSFCAG00000012542 or ENSFCAG00000028428 or ENSFCAG00000029368 or ENSFCAG00000043212

26. HMR_7360, EC 2.8.2.-
   keratan sulfate I biosynthesis, precursor 25 + PAPS -> H+ + keratan sulfate I biosynthesis, precursor 26 + PAP  (Golgi apparatus)
   Genes: ENSFCAG00000001730 or ENSFCAG00000022945 or ENSFCAG00000029533

27. HMR_7361
   keratan sulfate I biosynthesis, precursor 26 + UDP-galactose -> H+ + keratan sulfate I biosynthesis, precursor 27 + UDP  (Golgi apparatus)
   Genes: ENSFCAG00000006491 or ENSFCAG00000009515 or ENSFCAG00000015761 or ENSFCAG00000031666

28. HMR_7362
   keratan sulfate I biosynthesis, precursor 27 + UDP-N-acetylglucosamine -> H+ + keratan sulfate I biosynthesis, precursor 28 + UDP  (Golgi apparatus)
   Genes: ENSFCAG00000005440 or ENSFCAG00000009061 or ENSFCAG00000012111 or ENSFCAG00000012542 or ENSFCAG00000028428 or ENSFCAG00000029368 or ENSFCAG00000043212

29. HMR_7363, EC 2.8.2.-
   keratan sulfate I biosynthesis, precursor 28 + PAPS -> H+ + keratan sulfate I biosynthesis, precursor 29 + PAP  (Golgi apparatus)
   Genes: ENSFCAG00000001730 or ENSFCAG00000022945 or ENSFCAG00000029533

30. HMR_7364
   keratan sulfate I biosynthesis, precursor 29 + UDP-galactose -> H+ + keratan sulfate I biosynthesis, precursor 30 + UDP  (Golgi apparatus)
   Genes: ENSFCAG00000006491 or ENSFCAG00000009515 or ENSFCAG00000015761 or ENSFCAG00000031666

31. HMR_7365
   keratan sulfate I biosynthesis, precursor 30 + UDP-N-acetylglucosamine -> H+ + keratan sulfate I biosynthesis, precursor 31 + UDP  (Golgi apparatus)
   Genes: ENSFCAG00000005440 or ENSFCAG00000009061 or ENSFCAG00000012111 or ENSFCAG00000012542 or ENSFCAG00000028428 or ENSFCAG00000029368 or ENSFCAG00000043212

32. HMR_7366, EC 2.8.2.-
   keratan sulfate I biosynthesis, precursor 31 + PAPS -> H+ + keratan sulfate I biosynthesis, precursor 32 + PAP  (Golgi apparatus)
   Genes: ENSFCAG00000001730 or ENSFCAG00000022945 or ENSFCAG00000029533

33. HMR_7367
   keratan sulfate I biosynthesis, precursor 32 + UDP-galactose -> H+ + keratan sulfate I biosynthesis, precursor 33 + UDP  (Golgi apparatus)
   Genes: ENSFCAG00000006491 or ENSFCAG00000009515 or ENSFCAG00000015761 or ENSFCAG00000031666

34. HMR_7368
   keratan sulfate I biosynthesis, precursor 33 + UDP-N-acetylglucosamine -> H+ + keratan sulfate I biosynthesis, precursor 34 + UDP  (Golgi apparatus)
   Genes: ENSFCAG00000005440 or ENSFCAG00000009061 or ENSFCAG00000012111 or ENSFCAG00000012542 or ENSFCAG00000028428 or ENSFCAG00000029368 or ENSFCAG00000043212

35. HMR_7369, EC 2.8.2.-
   keratan sulfate I biosynthesis, precursor 34 + PAPS -> H+ + keratan sulfate I biosynthesis, precursor 35 + PAP  (Golgi apparatus)
   Genes: ENSFCAG00000001730 or ENSFCAG00000022945 or ENSFCAG00000029533

36. HMR_7370
   keratan sulfate I biosynthesis, precursor 35 + UDP-galactose -> H+ + keratan sulfate I biosynthesis, precursor 36 + UDP  (Golgi apparatus)
   Genes: ENSFCAG00000006491 or ENSFCAG00000009515 or ENSFCAG00000015761 or ENSFCAG00000031666

37. HMR_7371, EC 2.8.2.17, 2.8.2.21
   keratan sulfate I biosynthesis, precursor 36 + PAPS -> H+ + keratan sulfate I + PAP  (Golgi apparatus)
   Genes: ENSFCAG00000006661 or ENSFCAG00000013053 or ENSFCAG00000025461

38. HMR_7442, EC 2.4.99.4
   CMP-N-acetylneuraminate + core 2 -> CMP + H+ + keratan sulfate II biosynthesis, precursor 1  (Golgi apparatus)
   Genes: ENSFCAG00000011276 or ENSFCAG00000021902 or ENSFCAG00000030674

39. HMR_7443
   keratan sulfate II biosynthesis, precursor 1 + UDP-galactose -> H+ + keratan sulfate II biosynthesis, precursor 2 + UDP  (Golgi apparatus)
   Genes: ENSFCAG00000006491 or ENSFCAG00000009515 or ENSFCAG00000015761 or ENSFCAG00000031666

40. HMR_7444
   keratan sulfate II biosynthesis, precursor 2 + UDP-N-acetylglucosamine -> H+ + keratan sulfate II biosynthesis, precursor 3 + UDP  (Golgi apparatus)
   Genes: ENSFCAG00000005440 or ENSFCAG00000009061 or ENSFCAG00000012111 or ENSFCAG00000012542 or ENSFCAG00000028428 or ENSFCAG00000029368 or ENSFCAG00000043212

41. HMR_7445
   keratan sulfate II biosynthesis, precursor 3 + UDP-galactose -> H+ + keratan sulfate II biosynthesis, precursor 4 + UDP  (Golgi apparatus)
   Genes: ENSFCAG00000006491 or ENSFCAG00000009515 or ENSFCAG00000015761 or ENSFCAG00000031666

42. HMR_7446
   keratan sulfate II biosynthesis, precursor 4 + UDP-N-acetylglucosamine -> H+ + keratan sulfate II biosynthesis, precursor 5 + UDP  (Golgi apparatus)
   Genes: ENSFCAG00000005440 or ENSFCAG00000009061 or ENSFCAG00000012111 or ENSFCAG00000012542 or ENSFCAG00000028428 or ENSFCAG00000029368 or ENSFCAG00000043212

43. HMR_7447, EC 2.8.2.-
   keratan sulfate II biosynthesis, precursor 5 + PAPS -> H+ + keratan sulfate II biosynthesis, precursor 6 + PAP  (Golgi apparatus)
   Genes: ENSFCAG00000001730 or ENSFCAG00000022945 or ENSFCAG00000029533

44. HMR_7448
   keratan sulfate II biosynthesis, precursor 6 + UDP-galactose -> H+ + keratan sulfate II biosynthesis, precursor 7 + UDP  (Golgi apparatus)
   Genes: ENSFCAG00000006491 or ENSFCAG00000009515 or ENSFCAG00000015761 or ENSFCAG00000031666

45. HMR_7449
   keratan sulfate II biosynthesis, precursor 7 + UDP-N-acetylglucosamine -> H+ + keratan sulfate II biosynthesis, precursor 8 + UDP  (Golgi apparatus)
   Genes: ENSFCAG00000005440 or ENSFCAG00000009061 or ENSFCAG00000012111 or ENSFCAG00000012542 or ENSFCAG00000028428 or ENSFCAG00000029368 or ENSFCAG00000043212

46. HMR_7450, EC 2.8.2.-
   keratan sulfate II biosynthesis, precursor 8 + PAPS -> H+ + keratan sulfate II biosynthesis, precursor 9 + PAP  (Golgi apparatus)
   Genes: ENSFCAG00000001730 or ENSFCAG00000022945 or ENSFCAG00000029533

47. HMR_7451
   keratan sulfate II biosynthesis, precursor 9 + UDP-galactose -> H+ + keratan sulfate II biosynthesis, precursor 10 + UDP  (Golgi apparatus)
   Genes: ENSFCAG00000006491 or ENSFCAG00000009515 or ENSFCAG00000015761 or ENSFCAG00000031666

48. HMR_7452, EC 2.8.2.17, 2.8.2.21
   keratan sulfate II biosynthesis, precursor 10 + PAPS -> H+ + keratan sulfate II (core 2-linked) + PAP  (Golgi apparatus)
   Genes: ENSFCAG00000006661 or ENSFCAG00000013053 or ENSFCAG00000025461

49. HMR_7471
   core 4 + 2 UDP-galactose -> 2 H+ + keratan sulfate II (core 4-linked), biosynthesis, precursor 1 + 2 UDP  (Golgi apparatus)
   Genes: ENSFCAG00000006491 or ENSFCAG00000009515 or ENSFCAG00000015761 or ENSFCAG00000031666

50. HMR_7472, EC 2.4.99.4
   CMP-N-acetylneuraminate + keratan sulfate II (core 4-linked), biosynthesis, precursor 1 -> CMP + H+ + keratan sulfate II (core 4-linked), biosynthesis, precursor 2  (Golgi apparatus)
   Genes: ENSFCAG00000011276 or ENSFCAG00000021902 or ENSFCAG00000030674

51. HMR_7473
   keratan sulfate II (core 4-linked), biosynthesis, precursor 2 + UDP-N-acetylglucosamine -> H+ + keratan sulfate II (core 4-linked), biosynthesis, precursor 3 + UDP  (Golgi apparatus)
   Genes: ENSFCAG00000005440 or ENSFCAG00000009061 or ENSFCAG00000012111 or ENSFCAG00000012542 or ENSFCAG00000028428 or ENSFCAG00000029368 or ENSFCAG00000043212

52. HMR_7474
   keratan sulfate II (core 4-linked), biosynthesis, precursor 3 + UDP-galactose -> H+ + keratan sulfate II (core 4-linked), biosynthesis, precursor 4 + UDP  (Golgi apparatus)
   Genes: ENSFCAG00000006491 or ENSFCAG00000009515 or ENSFCAG00000015761 or ENSFCAG00000031666

53. HMR_7475
   keratan sulfate II (core 4-linked), biosynthesis, precursor 4 + UDP-N-acetylglucosamine -> H+ + keratan sulfate II (core 4-linked), biosynthesis, precursor 5 + UDP  (Golgi apparatus)
   Genes: ENSFCAG00000005440 or ENSFCAG00000009061 or ENSFCAG00000012111 or ENSFCAG00000012542 or ENSFCAG00000028428 or ENSFCAG00000029368 or ENSFCAG00000043212

54. HMR_7476, EC 2.8.2.-
   keratan sulfate II (core 4-linked), biosynthesis, precursor 5 + PAPS -> H+ + keratan sulfate II (core 4-linked), biosynthesis, precursor 6 + PAP  (Golgi apparatus)
   Genes: ENSFCAG00000001730 or ENSFCAG00000022945 or ENSFCAG00000029533

55. HMR_7477
   keratan sulfate II (core 4-linked), biosynthesis, precursor 6 + UDP-galactose -> H+ + keratan sulfate II (core 4-linked), biosynthesis, precursor 7 + UDP  (Golgi apparatus)
   Genes: ENSFCAG00000006491 or ENSFCAG00000009515 or ENSFCAG00000015761 or ENSFCAG00000031666

56. HMR_7478
   keratan sulfate II (core 4-linked), biosynthesis, precursor 7 + UDP-N-acetylglucosamine -> H+ + keratan sulfate II (core 4-linked), biosynthesis, precursor 8 + UDP  (Golgi apparatus)
   Genes: ENSFCAG00000005440 or ENSFCAG00000009061 or ENSFCAG00000012111 or ENSFCAG00000012542 or ENSFCAG00000028428 or ENSFCAG00000029368 or ENSFCAG00000043212

57. HMR_7479, EC 2.8.2.-
   keratan sulfate II (core 4-linked), biosynthesis, precursor 8 + PAPS -> H+ + keratan sulfate II (core 4-linked), biosynthesis, precursor 9 + PAP  (Golgi apparatus)
   Genes: ENSFCAG00000001730 or ENSFCAG00000022945 or ENSFCAG00000029533

58. HMR_7480
   keratan sulfate II (core 4-linked), biosynthesis, precursor 9 + UDP-galactose -> H+ + keratan sulfate II (core 4-linked), biosynthesis, precursor 10 + UDP  (Golgi apparatus)
   Genes: ENSFCAG00000006491 or ENSFCAG00000009515 or ENSFCAG00000015761 or ENSFCAG00000031666

59. HMR_7481, EC 2.8.2.17, 2.8.2.21
   keratan sulfate II (core 4-linked), biosynthesis, precursor 10 + PAPS -> H+ + keratan sulfate II (core 4-linked) + PAP  (Golgi apparatus)
   Genes: ENSFCAG00000006661 or ENSFCAG00000013053 or ENSFCAG00000025461

Genes: ENSFCAG00000006487, ENSFCAG00000011276, ENSFCAG00000005440, ENSFCAG00000009061, ENSFCAG00000012111, ENSFCAG00000012542, ENSFCAG00000028428, ENSFCAG00000029368, ENSFCAG00000043212, ENSFCAG00000006491, ENSFCAG00000009515, ENSFCAG00000015761, ENSFCAG00000031666, ENSFCAG00000001730, ENSFCAG00000022945, ENSFCAG00000029533, ENSFCAG00000006661, ENSFCAG00000013053, ENSFCAG00000025461, ENSFCAG00000021902, ENSFCAG00000030674